Molybdopterin biosynthesis in Caldinitratiruptor microaerophilus JCM 16183

Genome GCF_025999835.1 (Clostridia); 10 of 12 orthologous groups present.

- ModA, ABC-type molybdate transport system, periplasmic component (COG0725): caldi_RS05510 (WP_264844100.1, 265 aa), caldi_RS07285 (WP_264844437.1, 266 aa)
- ModB, ABC-type molybdate transport system, permease component (COG4149): caldi_RS05515 (WP_264844101.1, 222 aa)
- MoaA, GTP 3',8-cyclase MoaA (COG2896; EC 4.1.99.22): caldi_RS11975 (WP_264841987.1, 329 aa)
  GTP + AH2 + S-adenosyl-L-methionine = (8S)-3',8-cyclo-7,8-dihydroguanosine 5'-triphosphate + 5'-deoxyadenosine + L-methionine + A + H(+)
- MoaC, Molybdenum cofactor biosynthesis enzyme MoaC (COG0315; EC 4.6.1.17): caldi_RS11965 (WP_264841985.1, 158 aa)
  (8S)-3',8-cyclo-7,8-dihydroguanosine 5'-triphosphate = cyclic pyranopterin phosphate + diphosphate
- MoaE, Molybdopterin synthase catalytic subunit MoaE (COG0314; EC 2.8.1.12): caldi_RS15620 (WP_319951772.1, 228 aa)
  2 [molybdopterin-synthase sulfur-carrier protein]-C-terminal-Gly-aminoethanethioate + cyclic pyranopterin phosphate + H2O = molybdopterin + 2 [molybdopterin-synthase sulfur-carrier protein]-C-terminal Gly-Gly + 2 H(+)
- MoaD, Molybdopterin synthase sulfur carrier subunit MoaD (COG1977; EC 2.8.1.12): caldi_RS03655 (WP_264843756.1, 94 aa), caldi_RS07935 (WP_264844563.1, 103 aa), caldi_RS15620 (WP_319951772.1, 228 aa)
  2 [molybdopterin-synthase sulfur-carrier protein]-C-terminal-Gly-aminoethanethioate + cyclic pyranopterin phosphate + H2O = molybdopterin + 2 [molybdopterin-synthase sulfur-carrier protein]-C-terminal Gly-Gly + 2 H(+)
- MobA, Molybdopterin-guanine dinucleotide biosynthesis protein A (COG0746; EC 2.7.7.77): caldi_RS04870 (WP_264843981.1, 205 aa), caldi_RS15290 (WP_264844826.1, 250 aa)
  Mo-molybdopterin + GTP + H(+) = Mo-molybdopterin guanine dinucleotide + diphosphate
- ThiF, Molybdopterin biosynthesis adenylyltransferase (COG0476; EC 2.7.7.80): caldi_RS17645 (WP_319951748.1, 416 aa)
  [molybdopterin-synthase sulfur-carrier protein]-C-terminal Gly-Gly + ATP + H(+) = [molybdopterin-synthase sulfur-carrier protein]-C-terminal Gly-Gly-AMP + diphosphate
- MoeA, Molybdopterin Mo-transferase (COG0303; EC 2.10.1.1): caldi_RS11980 (WP_264841988.1, 635 aa), caldi_RS11985 (WP_264841989.1, 420 aa), caldi_RS12385 (WP_264842065.1, 327 aa)
  adenylyl-molybdopterin + molybdate = Mo-molybdopterin + AMP + H(+)
- MoaB, Molybdopterin adenylyltransferase MoaB/MogA (COG0521; EC 2.7.7.75): caldi_RS02760 (WP_264843588.1, 170 aa)
  molybdopterin + ATP + H(+) = adenylyl-molybdopterin + diphosphate
Not found in this genome: ModC (COG4148), MobB (COG1763)
